Protein modification > phosphorylation > protein kinase (Aurora)
Spirodela polyrhiza, MapMan bin assignment (PLAZA 5.0)

Identifier: 18.4.7
Parent bin: Protein modification > phosphorylation

Genes assigned to this bin (2):
- Spipo11G0045200
- Spipo8G0039200
